A KEGG organism pathway
Organism: Acinetobacter tandoii (Prokaryotes > Bacteria > other Gammaproteobacteria > Acinetobacter)
Derived from the reference map by orthology, which does not show that the pathway is active here.

Reaction sequence 1
Step 1: Acetyl-CoA <=> Acetyl phosphate. Acetyl-CoA + Orthophosphate <=> CoA + Acetyl phosphate (R00230, EC 2.3.1.8). Catalysed by phosphate acetyltransferase: FM020_13460.
Step 2: Acetyl phosphate <=> Acetate. ATP + Acetate <=> ADP + Acetyl phosphate (R00315, EC 2.7.2.1). Catalysed by acetate kinase: FM020_13455.

Reaction sequence 2 (genes listed for only part of it)
Step 1: Acetyl-CoA => Pyruvate. Reaction R01196 or R10866. No gene is listed for this step.
Step 2: Pyruvate => Phosphoenolpyruvate. ATP + Pyruvate + H2O <=> AMP + Phosphoenolpyruvate + Orthophosphate (R00199, EC 2.7.9.2). Catalysed by pyruvate, water dikinase: ppsA (FM020_06965).
Step 3: Phosphoenolpyruvate => Oxaloacetate. Orthophosphate + Oxaloacetate <=> H2O + Phosphoenolpyruvate + CO2 (R00345, EC 4.1.1.31). Catalysed by phosphoenolpyruvate carboxylase: FM020_16145.
Step 4: Oxaloacetate => (S)-Malate. (S)-Malate + NAD+ <=> Oxaloacetate + NADH + H+ (R00342, EC 1.1.1.37). Catalysed by malate dehydrogenase: FM020_01365.
Step 5: (S)-Malate <=> Fumarate. (S)-Malate <=> Fumarate + H2O (R01082, EC 4.2.1.2). Catalysed by fumarate hydratase, class I: FM020_13480; fumarate hydratase, class II: fumC (FM020_07785).
Step 6: Fumarate <=> Succinate. Quinone + Succinate <=> Hydroquinone + Fumarate (R02164, EC 1.3.5.1). Catalysed by succinate dehydrogenase flavoprotein subunit: FM020_11670; succinate dehydrogenase iron-sulfur subunit: FM020_11665; succinate dehydrogenase cytochrome b subunit: sdhC (FM020_11680); succinate dehydrogenase membrane anchor subunit: sdhD (FM020_11675).
Step 7: Succinate => Succinyl-CoA. ATP + Succinate + CoA <=> ADP + Orthophosphate + Succinyl-CoA (R00405, EC 6.2.1.5). Catalysed by succinyl-CoA synthetase alpha subunit: sucD (FM020_11640); succinyl-CoA synthetase beta subunit: sucC (FM020_11645).
Step 8: Succinyl-CoA => 2-Oxoglutarate. Reaction R01197. No gene is listed for this step.
Step 9: 2-Oxoglutarate => Isocitrate. Isocitrate + NADP+ <=> 2-Oxoglutarate + CO2 + NADPH + H+ (R00267, EC 1.1.1.42). Catalysed by isocitrate dehydrogenase: FM020_10390.
Step 10: Isocitrate => cis-Aconitate. Isocitrate <=> cis-Aconitate + H2O (R01900, EC 4.2.1.3). Catalysed by aconitate hydratase: acnA (FM020_01885); aconitate hydratase 2 / 2-methylisocitrate dehydratase: FM020_07115.
Step 11: cis-Aconitate => Citrate. Citrate <=> cis-Aconitate + H2O (R01325, EC 4.2.1.3). Catalysed by aconitate hydratase: acnA; aconitate hydratase 2 / 2-methylisocitrate dehydratase: FM020_07115.
Step 12: Citrate => (3S)-Citryl-CoA. Reaction R01322. No gene is listed for this step.
Step 13: (3S)-Citryl-CoA => Oxaloacetate + Acetyl-CoA. Reaction R00354. No gene is listed for this step.

Further reactions
  Acetyl-CoA => Malonyl-CoA. ATP + Acetyl-CoA + HCO3- <=> ADP + Orthophosphate + Malonyl-CoA (R00742, EC 6.4.1.2). Catalysed by acetyl-CoA carboxylase, biotin carboxylase subunit: accC (FM020_07725); acetyl-CoA carboxylase carboxyl transferase subunit alpha: FM020_02185; acetyl-CoA carboxylase carboxyl transferase subunit beta: FM020_13185; acetyl-CoA carboxylase biotin carboxyl carrier protein: accB (FM020_07730).
  Acetoacetyl-CoA => Acetyl-CoA. 2 Acetyl-CoA <=> CoA + Acetoacetyl-CoA (R00238, EC 2.3.1.9). Catalysed by acetyl-CoA C-acetyltransferase: FM020_07230, FM020_10945, FM020_12890, FM020_12935.
  10-Formyltetrahydrofolate => 5,10-Methenyltetrahydrofolate. 5,10-Methenyltetrahydrofolate + H2O <=> 10-Formyltetrahydrofolate + H+ (R01655, EC 3.5.4.9). Catalysed by methylenetetrahydrofolate dehydrogenase (NADP+) / methenyltetrahydrofolate cyclohydrolase: folD (FM020_03335).
  5,10-Methenyltetrahydrofolate => 5,10-Methylenetetrahydrofolate. 5,10-Methylenetetrahydrofolate + NADP+ <=> 5,10-Methenyltetrahydrofolate + NADPH (R01220, EC 1.5.1.5). Catalysed by methylenetetrahydrofolate dehydrogenase (NADP+) / methenyltetrahydrofolate cyclohydrolase: folD.
  5,10-Methylenetetrahydrofolate => 5-Methyltetrahydrofolate. 5-Methyltetrahydrofolate + NAD+ <=> 5,10-Methylenetetrahydrofolate + NADH + H+ (R07168, EC 1.5.1.54). Catalysed by methylenetetrahydrofolate reductase (NADH): metF (FM020_04490), FM020_07490.
  Acetate => Acetyl-CoA. ATP + Acetate + CoA <=> AMP + Diphosphate + Acetyl-CoA (R00235, EC 6.2.1.1). Catalysed by acetyl-CoA synthetase: acs (FM020_00005), FM020_00230, FM020_07030.

This pathway is Carbon fixation pathways in prokaryotes - Acinetobacter tandoii.
KEGG pathway atn00720
Class: Metabolism > Energy metabolism

Carbon fixation is an important pathway for autotrophs living in various environments. Plants and cyanobacteria fix CO2 as organic compounds using solar energy mainly by the reductive pentose phosphate cycle (also called Calvin cycle, Calvin-Benson cycle, or Calvin-Benson-Bassham cycle). There are, at least, five additional carbon fixation pathways known to exist in autotrophic bacteria and archaea, which differ in reducing compounds, energy source, and oxygen sensitivity of enzymes. (i) The reductive citric acid cycle (Arnon-Buchanan cycle) is found in microaerophiles and anaerobes, such as green sulfur bacteria. In one complete turn of this cycle, four molecules of CO2 are fixed by the enzymes that are sensitive to oxygen, resulting in the production of one molecule of oxaloacetate, which is itself an intermediate of the cycle. (ii) The reductive acetyl-CoA pathway (Wood-Ljungdahl pathway) is found in strictly anaerobic bacteria and archaea (Proteobacteria, Planctomycetes, Spirochaetes, and Euryarchaeota), some of which are methane-forming. A bifunctional enzyme, carbon monoxide dehydrogenase/acetyl-CoA synthase, catalyzes the reactions from CO2 to CO and from CO2 to a methyl group, and then to generate acetyl-CoA. (iii) The 3-hydroxypropionate bicycle is found in some green non-sulphur bacteria of the family Chloroflexaceae. In one complete turn of this bicycle, three molecules of bicarbonate are converted into one molecule of pyruvate. In addition, this bicycle provides the secondary benefit of useful intermediates for biosynthesis: acetyl-CoA, glyoxylate, and succinyl-CoA. (iv) The hydroxypropionate-hydroxybutyrate cycle is found in aerobic Crenarchaeota, Acidianus, Metallosphaera, and Sulfolobales. Some of the intermediates and the carboxylation reactions are the same as in the 3-hydroxypropionate bicycle. One complete turn of this cycle generates two molecules of acetyl-CoA, one of which is reutilized in the the cycle and the other is removed for cell material biosynthesis. (v) The dicarboxylate-hydroxybutyrate cycle was named after its intermediates: succinate (a kind of dicarboxylate) and hydroxybutyrate. This cycle has been found only in Ignicoccus hospitals, a strictly anaerobic hyperthermophilic archaea. Recent genome study suggests that this cycle may exist in Desulfurococcales (to which Ignicoccus belongs) and Thermoproteales (a taxon close to the origin of archaea). The first half of the cycle, from acetyl-CoA to succinate-CoA, corresponds to the reductive citric acid cycle and the latter half of the cycle, from succinate-CoA to two molecules of acetyl-CoA, corresponds to the hydroxypropionate-hydroxybutyrate cycle.

Modules complete in this genome
  Phosphate acetyltransferase-acetate kinase pathway, acetyl-CoA => acetate (M00579)
